Glycine cleavage in Ferroglobus placidus DSM 10642

Genome GCF_000025505.1 (Euryarchaeota); 1 of 5 orthologous groups present.

- Lpd, Dihydrolipoyl dehydrogenase (COG1249; EC 1.8.1.4): FERP_RS01235 (WP_012964772.1, 432 aa), FERP_RS03895 (WP_012965290.1, 468 aa), FERP_RS07525 (WP_012966005.1, 437 aa)
Not found in this genome: GcvP1 (COG0403), GcvP2 (COG1003), GcvT (COG0404), GcvH (COG0509)
